Organism: Oryza meridionalis
Source: PlantRegMap
Method: promoter scan with the factor's binding motif, no further support

Genes with the motif in their promoter (162):
COQ3 NCRNA_1309 NCRNA_350 NCRNA_431 NCRNA_7182 NCRNA_739 OMERI01G02810 OMERI01G04330 OMERI01G06670 OMERI01G07700 OMERI01G11720 OMERI01G12290 OMERI01G12480 OMERI01G13370 OMERI01G14440 OMERI01G15060 OMERI01G16340 OMERI01G17670 OMERI01G18040 OMERI01G19260 OMERI01G20880 OMERI01G27060 OMERI01G28920 OMERI01G31620 OMERI01G33210
OMERI01G37940 OMERI01G39150 OMERI02G00870 OMERI02G01260 OMERI02G06000 OMERI02G06480 OMERI02G06570 OMERI02G06650 OMERI02G06890 OMERI02G08690 OMERI02G08760 OMERI02G10850 OMERI02G11030 OMERI02G11560 OMERI02G11810 OMERI02G11970 OMERI02G13400 OMERI02G14580 OMERI02G14860 OMERI02G15320 OMERI02G16890 OMERI02G18000 OMERI02G18820 OMERI02G21430 OMERI02G21440
OMERI02G22430 OMERI02G26320 OMERI02G30710 OMERI02G33560 OMERI02G34490 OMERI03G00200 OMERI03G00260 OMERI03G00390 OMERI03G00410 OMERI03G00460 OMERI03G11500 OMERI03G12460 OMERI03G14220 OMERI03G14540 OMERI03G16840 OMERI03G17230 OMERI03G17240 OMERI03G25150 OMERI03G27110 OMERI03G29510 OMERI03G32280 OMERI03G35890 OMERI03G36460 OMERI03G36720 OMERI04G00160
OMERI04G02920 OMERI04G05780 OMERI04G06100 OMERI04G12770 OMERI04G18630 OMERI04G26060 OMERI05G01020 OMERI05G01400 OMERI05G03010 OMERI05G03020 OMERI05G07670 OMERI05G08100 OMERI05G10020 OMERI05G10580 OMERI05G11010 OMERI05G17030 OMERI05G18880 OMERI06G00890 OMERI06G08810 OMERI06G13740 OMERI06G14800 OMERI06G15360 OMERI06G19450 OMERI06G19650 OMERI06G20220
OMERI06G21820 OMERI06G21910 OMERI06G24440 OMERI06G27170 OMERI07G01270 OMERI07G02330 OMERI07G07590 OMERI07G07800 OMERI07G07890 OMERI07G08960 OMERI07G09440 OMERI07G09930 OMERI07G12020 OMERI07G12870 OMERI07G17690 OMERI07G20630 OMERI07G22840 OMERI08G01450 OMERI08G07100 OMERI08G11340 OMERI08G12780 OMERI09G05450 OMERI09G07680 OMERI09G10610 OMERI09G10620
OMERI09G12470 OMERI09G12550 OMERI09G12840 OMERI09G14890 OMERI10G02150 OMERI10G02450 OMERI10G03920 OMERI10G05490 OMERI10G06020 OMERI10G07320 OMERI10G13790 OMERI10G13830 OMERI10G14190 OMERI11G01830 OMERI11G03870 OMERI11G03980 OMERI11G05080 OMERI11G06970 OMERI11G07320 OMERI11G13080 OMERI11G14020 OMERI11G16220 OMERI11G16490 OMERI11G18270 OMERI11G18670
OMERI11G18760 OMERI12G05390 OMERI12G10560 OMERI12G10570 OMERI12G10670 OMERI12G11240 OMERI12G12160 OMERI12G12670 TRNA_126 TRNA_203 TRNA_376 TRNA_447

Regulon: OMERI03G28940 targets
